Triacylglycerol biosynthesis in Cryobacterium mannosilyticum

Class: Glycerolipid metabolism. Proteins placed by automatic annotation (unreviewed entries).

Member: diacylglycerol O-acyltransferase (EC 2.3.1.20). Genes: E3O32_15260 (A0A4R8W146)
  an acyl-CoA + a 1,2-diacyl-sn-glycerol = a triacyl-sn-glycerol + CoA [RHEA:10868]
